EMBL GEMs Dichelobacter nodosus VCS1703A: Nitrogen metabolism
Organism: Dichelobacter nodosus VCS1703A
3 reactions and 3 genes.
The model file names no subsystems; reactions are grouped by the subsystem or pathway that their identifiers have in BiGG, VMH, KEGG or MetaCyc, so a group may be only a fragment of its pathway.

1. Carbamate kinase (CBMKr), EC 2.7.2.2
   ATP + CO2 + Ammonium <-> ADP + Carbamoyl phosphate + 2 H+  (cytosol)
   Genes: arcC [WP_012031380_1]

2. GLYCL 2 (GLYCL_2), EC 2.1.2.10
   CO2 + 5,10-Methylenetetrahydrofolate + NADH + Ammonium -> Glycine + NAD+ + 5,6,7,8-Tetrahydrofolate  (cytosol)
   Genes: gcvT [WP_012031500_1]

3. Carboxylic acid dissociation (H2CO3D)
   CO2 + H2O <-> Carbonic acid  (cytosol)
   Genes: DNO_RS00490 [WP_011927855_1]

Genes: arcC, gcvT, DNO_RS00490